# OR6B3
Organism: Homo sapiens
Evidence: text mining, prediction, high-throughput screens or automatic expansion of pathway diagrams; not curated as such by hand
Identifier: Q8NGW1
Protein name: Olfactory receptor 6B3

Text-mined or predicted regulation:
Transcription factors without a cited paper, each regulates transcription of OR6B3: CTCF, STAT1 [PAZAR, DoRothEA confidence D]

Intercellular roles and location: cell surface, intracellular, plasma membrane, receptor, transmembrane